MapMan bin: Photosynthesis > photophosphorylation > photosystem II > repair and reassembly cycle > assembly factor (CYP38)
Species: Erigeron canadensis
Database: MapMan bin assignment (PLAZA 5.0)
Identifier: 1.1.1.4.8
Parent bin: Photosynthesis > photophosphorylation > photosystem II > repair and reassembly cycle

Genes assigned to this bin (1):
- ECA246G3514
